L-arginine biosynthesis in Paenibacillus xylanivorans

Class: Amino-acid biosynthesis. Proteins placed by automatic annotation (unreviewed entries).

Sub-pathway: N(2)-acetyl-L-ornithine from L-glutamate
Step 1 of 4: amino-acid N-acetyltransferase (EC 2.3.1.1); glutamate N-acetyltransferase (EC 2.3.1.35). Genes: argJ (AMS66_03930, A0A0N0C5V3)
  L-glutamate + acetyl-CoA = N-acetyl-L-glutamate + CoA + H(+) [RHEA:24292]
  N(2)-acetyl-L-ornithine + L-glutamate = N-acetyl-L-glutamate + L-ornithine [RHEA:15349]
Step 2 of 4: acetylglutamate kinase (EC 2.7.2.8). Genes: argB (AMS66_03935, A0A0M9BTD6)
  N-acetyl-L-glutamate + ATP = N-acetyl-L-glutamyl 5-phosphate + ADP [RHEA:14629]
Step 3 of 4: N-acetyl-gamma-glutamyl-phosphate reductase (EC 1.2.1.38). Genes: argC (AMS66_03925, A0A0M9BRN5)
  N-acetyl-L-glutamate 5-semialdehyde + phosphate + NADP(+) = N-acetyl-L-glutamyl 5-phosphate + NADPH + H(+) [RHEA:21588]
Step 4 of 4: acetylornithine transaminase (EC 2.6.1.11). Genes: argD (AMS66_03940, A0A0M9BRW7)
  N(2)-acetyl-L-ornithine + 2-oxoglutarate = N-acetyl-L-glutamate 5-semialdehyde + L-glutamate [RHEA:18049]

Sub-pathway: carbamoyl phosphate from bicarbonate
Step 1 of 1: carbamoyl-phosphate synthase (glutamine-hydrolyzing) (EC 6.3.5.5). Genes: carA (AMS66_29585, A0A0M9BHZ8)
  hydrogencarbonate + L-glutamine + 2 ATP + H2O = carbamoyl phosphate + L-glutamate + 2 ADP + phosphate + 2 H(+) [RHEA:18633]
  L-glutamine + H2O = L-glutamate + NH4(+) [RHEA:15889]
Step 1 of 1: carbamoyl-phosphate synthase (glutamine-hydrolyzing) (EC 6.3.5.5); carbamoyl-phosphate synthase (ammonia) (EC 6.3.4.16). Genes: carB (AMS66_29590, A0A0N0C2A8)
  hydrogencarbonate + L-glutamine + 2 ATP + H2O = carbamoyl phosphate + L-glutamate + 2 ADP + phosphate + 2 H(+) [RHEA:18633]
  hydrogencarbonate + NH4(+) + 2 ATP = carbamoyl phosphate + 2 ADP + phosphate + 2 H(+) [RHEA:18029]

Sub-pathway: L-arginine from L-ornithine and carbamoyl phosphate
Step 2 of 3: argininosuccinate synthase (EC 6.3.4.5). Genes: argG (AMS66_03950, A0A0N0C5U6)
  L-citrulline + L-aspartate + ATP = 2-(N(omega)-L-arginino)succinate + AMP + diphosphate + H(+) [RHEA:10932]
Step 3 of 3: argininosuccinate lyase (EC 4.3.2.1). Genes: argH (AMS66_03955, A0A0M9BSA7)
  2-(N(omega)-L-arginino)succinate = fumarate + L-arginine [RHEA:24020]

Not placed at a step:
Other members. Genes: argR (AMS66_30975, A0A0M9BI83)
